One subsystem of 1206729.4 (emmamglass/ProbioticsAndWomensHealth), a genome-scale metabolic model of Nocardia exalbida NBRC 100660: 9 reactions and 35 genes.
The model file names no subsystems; reactions are grouped by the subsystem or pathway that their identifiers have in BiGG, VMH, KEGG or MetaCyc, so a group may be only a fragment of its pathway.
Gene identifiers with a prefix, such as palg:HFP57_07790, appear to be sequence matches in KEGG and can belong to other species.

reaction | equation | compartment | EC | gene rule | PMID
cis-1,3-Dichloropropene chlorohydrolase | cis-1,3-Dichloropropene + H2O ⇌ cis-3-Chloro-2-propene-1-ol + H+ + Cl- | cytosol | 3.8.1.5 | palg:HFP57_07790 or rtr:RTCIAT899_CH16065 or sgv:B1H19_01265 or noz:DMB37_27530 or dia:Dtpsy_1592 or hlc:CHINAEXTREME17700 or mll:B1R94_11540 | -
1,2-Dichloroethane halidohydrolase | Dutch liquid + H2O ⇌ 2-Chloroethanol + H+ + Cl- | cytosol | 3.8.1.5 | palg:HFP57_07790 or rtr:RTCIAT899_CH16065 or sgv:B1H19_01265 or noz:DMB37_27530 or dia:Dtpsy_1592 or hlc:CHINAEXTREME17700 or mll:B1R94_11540 | -
trans-1,3-Dichloropropene chlorohydrolase | trans-1,3-Dichloropropene + H2O ⇌ trans-3-Chloro-2-propene-1-ol + H+ + Cl- | cytosol | 3.8.1.5 | palg:HFP57_07790 or rtr:RTCIAT899_CH16065 or sgv:B1H19_01265 or noz:DMB37_27530 or dia:Dtpsy_1592 or hlc:CHINAEXTREME17700 or mll:B1R94_11540 | -
cis-3-Chloro-2-propene-1-ol:NAD+ oxidoreductase | NAD + cis-3-Chloro-2-propene-1-ol ⇌ NADH + H+ + cis-3-Chloroallyl aldehyde | cytosol | 1.1.1.1 | nbr:O3I_017640 or hya:HY04AAS1_1631 or nad:NCTC11293_02548 or lbi:LEPBI_I3293 or scl:sce0475 or nfa:NFA_38820 or nfa:NFA_35620 or noz:DMB37_13060 or msm:MSMEG_6616 or aswu:HUW51_13725 or ret:RHE_CH00460 or bxe:Bxe_C1266 or bts:Btus_1061 | -
rxn06890 | cis-3-Chloroallyl aldehyde + H2O → cis-3-Chloroacrylic acid + 3 H+ | cytosol | 1.2.1.3 | actw:F7P10_38390 or mav:MAV_5095 or sld:T261_0279 or mgo:AFA91_08340 or noz:DMB37_00275 or noz:DMB37_26655 or bof:FQV39_05435 or noz:DMB37_19735 or nsl:BOX37_18225 | -
Chloroacetaldehyde:NAD+ oxidoreductase | 2-Chloroethanal + H2O + NAD ⇌ Chloroacetic acid + NADH + 2 H+ | cytosol | 1.2.1.-, 1.2.1.3 | actw:F7P10_38390 or mav:MAV_5095 or sld:T261_0279 or mgo:AFA91_08340 or noz:DMB37_00275 or noz:DMB37_26655 or bof:FQV39_05435 or noz:DMB37_19735 or nsl:BOX37_18225 | -
Formaldehyde dehydrogenase | Formaldehyde + H2O + NAD ⇌ NADH + Formate + 2 H+ | cytosol | 1.2.1.46 | rha:RHA1_ro03081 | -
ethylene oxide hydrolase | 1,2-Ethanediol → Ethylene oxide + H2O | cytosol | 3.3.2.10 | haa:A5892_09075 or tbh:Tbon_07320 or masy:DPH57_08340 | -
Reduced Ferredoxin:Acetylene Oxidoreductase (Atp-Hydrolysing) | Ethyne + H2O + ATP + H+ + Reducedferredoxin ⇌ Ethylene + ADP + Phosphate + Oxidizedferredoxin | cytosol | 1.18.6.1 | geo:Geob_2455 or psab:PSAB_21055 | -

Genes: palg:HFP57_07790, rtr:RTCIAT899_CH16065, sgv:B1H19_01265, noz:DMB37_27530, dia:Dtpsy_1592, hlc:CHINAEXTREME17700, mll:B1R94_11540, actw:F7P10_38390, mav:MAV_5095, sld:T261_0279, mgo:AFA91_08340, noz:DMB37_00275, noz:DMB37_26655, bof:FQV39_05435, noz:DMB37_19735, nsl:BOX37_18225, nbr:O3I_017640, hya:HY04AAS1_1631, nad:NCTC11293_02548, lbi:LEPBI_I3293, scl:sce0475, nfa:NFA_38820, nfa:NFA_35620, noz:DMB37_13060, msm:MSMEG_6616, aswu:HUW51_13725, ret:RHE_CH00460, bxe:Bxe_C1266, bts:Btus_1061, rha:RHA1_ro03081, haa:A5892_09075, tbh:Tbon_07320, masy:DPH57_08340, geo:Geob_2455, psab:PSAB_21055

Subsystem: Chloroalkane and chloroalkene degradation